A KEGG organism pathway
Organism: Amycolatopsis nalaikhensis (Prokaryotes > Bacteria > Actinomycetota > Amycolatopsis)
Projected from a reference pathway through KEGG orthologs, so not all of it need apply to this organism.
Only part of this genome's gene assignments is listed here.

Reactions:
  UDP-N-acetyl-alpha-D-glucosamine => UDP-N-acetyl-3-(1-carboxyvinyl)-D-glucosamine. Phosphoenolpyruvate + UDP-N-acetyl-alpha-D-glucosamine <=> UDP-N-acetyl-3-(1-carboxyvinyl)-D-glucosamine + Orthophosphate (R00660, EC 2.5.1.7). Catalysed by UDP-N-acetylglucosamine 1-carboxyvinyltransferase: murA (QP939_23775).
  UDP-N-acetylmuramate => UDP-N-acetylmuramoyl-L-alanine. ATP + UDP-N-acetylmuramate + L-Alanine <=> ADP + Orthophosphate + UDP-N-acetylmuramoyl-L-alanine (R03193, EC 6.3.2.8). Catalysed by UDP-N-acetylmuramate--alanine ligase: murC (QP939_31305).
  UDP-N-acetylmuramoyl-L-alanine => UDP-N-acetylmuramoyl-L-alanyl-D-glutamate. ATP + UDP-N-acetylmuramoyl-L-alanine + D-Glutamate <=> ADP + Orthophosphate + UDP-N-acetylmuramoyl-L-alanyl-D-glutamate (R02783, EC 6.3.2.9). Catalysed by UDP-N-acetylmuramoylalanine--D-glutamate ligase: murD (QP939_31290).
  UDP-N-acetylmuramoyl-L-alanyl-gamma-D-glutamyl-L-lysine + D-Alanyl-D-alanine => UDPMurNAc(oyl-L-Ala-D-gamma-Glu-L-Lys-D-Ala-D-Ala). ATP + UDP-N-acetylmuramoyl-L-alanyl-gamma-D-glutamyl-L-lysine + D-Alanyl-D-alanine <=> ADP + Orthophosphate + UDPMurNAc(oyl-L-Ala-D-gamma-Glu-L-Lys-D-Ala-D-Ala) (R04573, EC 6.3.2.10). Catalysed by UDP-N-acetylmuramoyl-tripeptide--D-alanyl-D-alanine ligase: murF (QP939_31280).
  UDPMurNAc(oyl-L-Ala-D-gamma-Glu-L-Lys-D-Ala-D-Ala) + di-trans,poly-cis-Undecaprenyl phosphate => MurAc(oyl-L-Ala-D-gamma-Glu-L-Lys-D-Ala-D-Ala)-diphospho-undecaprenol. UDPMurNAc(oyl-L-Ala-D-gamma-Glu-L-Lys-D-Ala-D-Ala) + di-trans,poly-cis-Undecaprenyl phosphate <=> UMP + MurAc(oyl-L-Ala-D-gamma-Glu-L-Lys-D-Ala-D-Ala)-diphospho-undecaprenol (R05629, EC 2.7.8.13). Catalysed by phospho-N-acetylmuramoyl-pentapeptide-transferase: mraY (QP939_31285).
  MurAc(oyl-L-Ala-D-gamma-Glu-L-Lys-D-Ala-D-Ala)-diphospho-undecaprenol => Undecaprenyl-diphospho-N-acetylmuramoyl-(N-acetylglucosamine)-L-alanyl-gamma-D-glutamyl-L-lysyl-D-alanyl-D-alanine. MurAc(oyl-L-Ala-D-gamma-Glu-L-Lys-D-Ala-D-Ala)-diphospho-undecaprenol + UDP-N-acetyl-alpha-D-glucosamine <=> Undecaprenyl-diphospho-N-acetylmuramoyl-(N-acetylglucosamine)-L-alanyl-gamma-D-glutamyl-L-lysyl-D-alanyl-D-alanine + UDP (R05662, EC 2.4.1.227). Catalysed by UDP-N-acetylglucosamine--N-acetylmuramyl-(pentapeptide) pyrophosphoryl-undecaprenol N-acetylglucosamine transferase: murG (QP939_31300).
  Undecaprenyl-diphospho-N-acetylmuramoyl-(N-acetylglucosamine)-L-alanyl-gamma-D-glutamyl-L-lysyl-D-alanyl-D-alanine => Undecaprenyl-diphospho-N-acetylmuramoyl-(N-acetylglucosamine)-L-alanyl-D-isoglutaminyl-L-lysyl-D-alanyl-D-alanine. ATP + Undecaprenyl-diphospho-N-acetylmuramoyl-(N-acetylglucosamine)-L-alanyl-gamma-D-glutamyl-L-lysyl-D-alanyl-D-alanine + Ammonia <=> ADP + Orthophosphate + Undecaprenyl-diphospho-N-acetylmuramoyl-(N-acetylglucosamine)-L-alanyl-D-isoglutaminyl-L-lysyl-D-alanyl-D-alanine (R05030, EC 6.3.5.13). Catalysed by lipid II isoglutaminyl synthase (glutamine-hydrolysing): QP939_17705.
  UDP-N-acetylmuramoyl-L-alanyl-gamma-D-glutamyl-meso-2,6-diaminopimelate + D-Alanyl-D-alanine => UDP-N-acetylmuramoyl-L-alanyl-D-glutamyl-6-carboxy-L-lysyl-D-alanyl-D-alanine. ATP + UDP-N-acetylmuramoyl-L-alanyl-gamma-D-glutamyl-meso-2,6-diaminopimelate + D-Alanyl-D-alanine <=> ADP + Orthophosphate + UDP-N-acetylmuramoyl-L-alanyl-D-glutamyl-6-carboxy-L-lysyl-D-alanyl-D-alanine (R04617, EC 6.3.2.10). Catalysed by UDP-N-acetylmuramoyl-tripeptide--D-alanyl-D-alanine ligase: murF.
  UDP-N-acetylmuramoyl-L-alanyl-D-glutamyl-6-carboxy-L-lysyl-D-alanyl-D-alanine + di-trans,poly-cis-Undecaprenyl phosphate => Undecaprenyl-diphospho-N-acetylmuramoyl-L-alanyl-D-glutamyl-meso-2,6-diaminopimeloyl-D-alanyl-D-alanine. UDP-N-acetylmuramoyl-L-alanyl-D-glutamyl-6-carboxy-L-lysyl-D-alanyl-D-alanine + di-trans,poly-cis-Undecaprenyl phosphate <=> UMP + Undecaprenyl-diphospho-N-acetylmuramoyl-L-alanyl-D-glutamyl-meso-2,6-diaminopimeloyl-D-alanyl-D-alanine (R05630, EC 2.7.8.13). Catalysed by phospho-N-acetylmuramoyl-pentapeptide-transferase: mraY.
  Undecaprenyl-diphospho-N-acetylmuramoyl-L-alanyl-D-glutamyl-meso-2,6-diaminopimeloyl-D-alanyl-D-alanine => Undecaprenyl-diphospho-N-acetylmuramoyl-(N-acetylglucosamine)-L-alanyl-D-glutamyl-meso-2,6-diaminopimeloyl-D-alanyl-D-alanine. Undecaprenyl-diphospho-N-acetylmuramoyl-L-alanyl-D-glutamyl-meso-2,6-diaminopimeloyl-D-alanyl-D-alanine + UDP-N-acetyl-alpha-D-glucosamine <=> Undecaprenyl-diphospho-N-acetylmuramoyl-(N-acetylglucosamine)-L-alanyl-D-glutamyl-meso-2,6-diaminopimeloyl-D-alanyl-D-alanine + UDP (R05032, EC 2.4.1.227). Catalysed by UDP-N-acetylglucosamine--N-acetylmuramyl-(pentapeptide) pyrophosphoryl-undecaprenol N-acetylglucosamine transferase: murG.

Other genes on the map:
  QP939_13365: penicillin-binding transpeptidase domain-containing protein [K05364]

This pathway is Peptidoglycan biosynthesis - Amycolatopsis nalaikhensis.
KEGG pathway anw00550
Class: Metabolism > Glycan biosynthesis and metabolism

Peptidoglycan is a macromolecule made of long aminosugar strands cross-linked by short peptides. It forms the cell wall in bacteria surrounding the cytoplasmic membrane. The glycan strands are typically comprised of repeating N-acetylglucosamine (GlcNAc) and N-acetylmuramic acid (MurNAc) disaccharides. Each MurNAc is linked to a peptide of three to five amino acid residues. Disaccharide subunits are first assembled on the cytoplasmic side of the bacterial membrane on a polyisoprenoid anchor (lipid I and II). Polymerization of disaccharide subunits by transglycosylases and cross-linking of glycan strands by transpeptidases occur on the other side of the membrane. Bacterial cell wall biosynthesis inhibitors form a major class of antibiotics.
